Gluconeogenesis in Pseudomonas saponiphila

Class: Carbohydrate biosynthesis. Proteins placed by automatic annotation (unreviewed entries).

Member: pyruvate, water dikinase (EC 2.7.9.2). Genes: SAMN05216178_4244 (A0A1H4RL69)
  pyruvate + ATP + H2O = phosphoenolpyruvate + AMP + phosphate + 2 H(+) [RHEA:11364]
Member: glucose-6-phosphate isomerase (EC 5.3.1.9). Genes: pgi (SAMN05216178_0747, A0A1H4JUA9)
  alpha-D-glucose 6-phosphate = beta-D-fructose 6-phosphate [RHEA:11816]
Member: triose-phosphate isomerase (EC 5.3.1.1). Genes: tpiA (SAMN05216178_5591, A0A1H4WT37)
  D-glyceraldehyde 3-phosphate = dihydroxyacetone phosphate [RHEA:18585]
Member: phosphoenolpyruvate carboxykinase (ATP) (EC 4.1.1.49). Genes: pckA (SAMN05216178_5026, A0A1H4VPB1)
  oxaloacetate + ATP = phosphoenolpyruvate + ADP + CO2 [RHEA:18617]
